Phospholipid metabolism in Boudabousia tangfeifanii

Class: Lipid metabolism. Proteins placed by automatic annotation (unreviewed entries).

Other members. Genes: BK816_05820 (A0A1D9ML42)
